Organism: Marinobacter salsuginis. Proteins placed by automatic annotation (unreviewed entries).

Member: ethanolamine ammonia-lyase (EC 4.3.1.7). Genes: eutC (MS5N3_21950, A0A5M3PP80), eutB (MS5N3_21940, A0A5M3PPA3)
  ethanolamine = acetaldehyde + NH4(+) [RHEA:15313]

Pathway: ethanolamine degradation (amine and polyamine degradation) in Marinobacter salsuginis.
